Organism: Verminephrobacter eiseniae EF01-2. Proteins placed by automatic annotation (unreviewed entries).

Sub-pathway: UDP-N-acetyl-alpha-D-glucosamine from N-acetyl-alpha-D-glucosamine 1-phosphate
Step 1 of 1: UDP-N-acetylglucosamine diphosphorylase (EC 2.7.7.23); glucosamine-1-phosphate N-acetyltransferase (EC 2.3.1.157). Genes: glmU (Veis_1504, A1WI07)
  N-acetyl-alpha-D-glucosamine 1-phosphate + UTP + H(+) = UDP-N-acetyl-alpha-D-glucosamine + diphosphate [RHEA:13509]
  alpha-D-glucosamine 1-phosphate + acetyl-CoA = N-acetyl-alpha-D-glucosamine 1-phosphate + CoA + H(+) [RHEA:13725]

Pathway: UDP-N-acetyl-alpha-D-glucosamine biosynthesis (nucleotide-sugar biosynthesis) in Verminephrobacter eiseniae EF01-2.
